Acetyl-CoA biosynthesis in Pisciglobus halotolerans

Class: Metabolic intermediate biosynthesis. Proteins placed by automatic annotation (unreviewed entries).

Sub-pathway: acetyl-CoA from acetate
Step 1 of 2: acetate kinase (EC 2.7.2.1). Genes: ackA (SAMN04489868_1102, A0A1I3BV88)
  acetate + ATP = acetyl phosphate + ADP [RHEA:11352]
